DTDP-L-rhamnose biosynthesis in Winogradskyella arenosi

Class: Carbohydrate biosynthesis. Proteins placed by automatic annotation (unreviewed entries).

Member: dTDP-4-dehydrorhamnose 3,5-epimerase (EC 5.1.3.13). Genes: DFQ08_101367 (A0A368ZIF6)
  dTDP-4-dehydro-6-deoxy-alpha-D-glucose = dTDP-4-dehydro-beta-L-rhamnose [RHEA:16969]
Member: dTDP-4-dehydrorhamnose reductase (EC 1.1.1.133). Genes: DFQ08_1088 (A0A368ZCG5), DFQ08_101366 (A0A368ZII7)
  dTDP-beta-L-rhamnose + NADP(+) = dTDP-4-dehydro-beta-L-rhamnose + NADPH + H(+) [RHEA:21796]
